Organism: Pseudotabrizicola algicola. Proteins placed by automatic annotation (unreviewed entries).

Sub-pathway: alpha-ribazole from 5,6-dimethylbenzimidazole
Step 1 of 2: nicotinate-nucleotide--dimethylbenzimidazole phosphoribosyltransferase (EC 2.4.2.21). Genes: cobT (G3572_14220, A0A6B3RTU4)
  5,6-dimethylbenzimidazole + nicotinate beta-D-ribonucleotide = alpha-ribazole 5'-phosphate + nicotinate + H(+) [RHEA:11196]

Pathway: alpha-ribazole biosynthesis (nucleoside biosynthesis) in Pseudotabrizicola algicola.
